L-methionine biosynthesis via salvage pathway in Hyphomonas adhaerens MHS-3

Class: Amino-acid biosynthesis. Proteins placed by automatic annotation (unreviewed entries).

Sub-pathway: S-methyl-5-thio-alpha-D-ribose 1-phosphate from S-methyl-5'-thioadenosine (phosphorylase route)
Step 1 of 1: S-methyl-5'-thioadenosine phosphorylase (EC 2.4.2.28). Genes: mtnP (HAD_06820, A0A069E522)
  S-methyl-5'-thioadenosine + phosphate = 5-(methylsulfanyl)-alpha-D-ribose 1-phosphate + adenine [RHEA:11852]
